Organism: Vireo altiloquus. Proteins placed by automatic annotation (unreviewed entries).

Member: NAD(P)H oxidase (H2O2-forming) (EC 1.6.3.1). Genes: Duox2 (VIRALT_R12678, A0A7K5L6B7)
  NADPH + O2 + H(+) = H2O2 + NADP(+) [RHEA:11260]
  NADH + O2 + H(+) = H2O2 + NAD(+) [RHEA:11264]

Pathway: thyroid hormone biosynthesis (hormone biosynthesis) in Vireo altiloquus.
